MapMan bin: Photosynthesis > photophosphorylation > photosystem II
Species: Erigeron canadensis
Database: MapMan bin assignment (PLAZA 5.0)
Identifier: 1.1.1
Parent bin: Photosynthesis > photophosphorylation
Child terms with annotated genes: Photosynthesis > photophosphorylation > photosystem II > LHC-II complex (22); Photosynthesis > photophosphorylation > photosystem II > PS-II complex (14); Photosynthesis > photophosphorylation > photosystem II > assembly (38); Photosynthesis > photophosphorylation > photosystem II > repair and reassembly cycle (14); Photosynthesis > photophosphorylation > photosystem II > photosynthetic acclimation (32)

Photosynthesis > photophosphorylation > photosystem II > LHC-II complex (22):
ECA232G0737, ECA232G0793, ECA232G1943, ECA232G4819, ECA232G4998, ECA234G1480, ECA234G1650, ECA236G0760, ECA236G1399, ECA236G1503, ECA236G1628, ECA236G3115, ECA236G4424, ECA236G4585, ECA236G4668, ECA238G4093, ECA240G0768, ECA240G1432, ECA240G2167, ECA246G0420, ECA247G0325, ECA248G2712

Photosynthesis > photophosphorylation > photosystem II > PS-II complex (14):
- ECA054G0006
- ECA074G0003
- ECA169G0001
- ECA232G2953
- ECA233G4176
- ECA234G0286
- ECA236G0888
- ECA238G1538
- ECA240G1904
- ECA246G2888
- ECA246G5237
- ECA247G0513
- ECA248G1673
- ECA248G3440

Photosynthesis > photophosphorylation > photosystem II > assembly (38):
ECA229G0002, ECA232G1388, ECA232G3707, ECA232G4406, ECA233G0482, ECA233G2338, ECA233G3491, ECA233G4390, ECA233G4728, ECA233G5240, ECA234G1224, ECA236G2832, ECA236G3195, ECA236G4303, ECA238G0017, ECA238G0207, ECA238G1597, ECA238G2031, ECA238G3446, ECA240G0003, ECA240G0042, ECA240G0310, ECA240G0576, ECA240G1411, ECA240G2123,
ECA240G4247, ECA246G0665, ECA246G1074, ECA246G1868, ECA246G2345, ECA246G3095, ECA246G4531, ECA246G4617, ECA247G0737, ECA247G0973, ECA247G4019, ECA248G2107, ECA248G3782

Photosynthesis > photophosphorylation > photosystem II > repair and reassembly cycle (14):
ECA232G3536, ECA232G5036, ECA233G0964, ECA233G5962, ECA238G0039, ECA238G3618, ECA240G0786, ECA240G1802, ECA240G3760, ECA240G3796, ECA240G3920, ECA246G3514, ECA246G3602, ECA248G2695

Photosynthesis > photophosphorylation > photosystem II > photosynthetic acclimation (32):
- ECA246G0578
- ECA247G0981
- ECA238G3598
- ECA248G3306
- ECA238G0412
- ECA234G4582
- ECA246G0920
- ECA238G4202
- ECA240G2713
- ECA236G4406
- ECA236G1767
- ECA232G3341
- ECA240G2980
- ECA238G3644
- ECA232G4555
- ECA238G2290
- ECA248G3650
- ECA248G2645
- ECA248G0748
- ECA247G2519
- ECA233G4417
- ECA232G2088
- ECA236G1248
- ECA234G3820
- ECA232G0565
- ECA248G2822
- ECA238G2043
- ECA236G0374
- ECA233G3168
- ECA236G4382
- ECA238G3450
- ECA238G3689
